Pathway: Benzoate degradation - Chryseobacterium manosquense
KEGG pathway cmaq00362
Organism: Chryseobacterium manosquense (Prokaryotes > Bacteria > Bacteroidota > Chryseobacterium)
The steps and any description are KEGG's general ones. This genome's genes are matched to them by orthology.
Only part of this genome's gene assignments is listed here.
Class: Metabolism > Xenobiotics biodegradation and metabolism

Reactions
  3-Oxoadipyl-CoA => Succinyl-CoA + Acetyl-CoA. Succinyl-CoA + Acetyl-CoA <=> CoA + 3-Oxoadipyl-CoA (R00829, EC 2.3.1.174). Catalysed by 3-oxoadipyl-CoA thiolase: pcaF (H0S70_03275).
